Organism: Tarenaya hassleriana
Source: MapMan bin assignment (PLAZA 5.0)

Genes assigned to this bin (1):
- THA.LOC104806251

MapMan bin: Amino acid metabolism > degradation > branched-chain amino acid > isoleucine > 3-hydroxypropionate dehydrogenase
Identifier: 4.2.7.7.1
Parent bin: Amino acid metabolism > degradation > branched-chain amino acid > isoleucine
